MapMan bin: Protein biosynthesis > ribosome biogenesis > large ribosomal subunit (LSU) > LSU processome > pre-60S ribosomal subunit nuclear assembly > assembly factor (NLE)
Species: Dioscorea dumetorum
Database: MapMan bin assignment (PLAZA 5.0)
Identifier: 17.1.2.2.1.12
Parent bin: Protein biosynthesis > ribosome biogenesis > large ribosomal subunit (LSU) > LSU processome > pre-60S ribosomal subunit nuclear assembly

Genes assigned to this bin (2):
- DDU215G0012
- DDU315G0026
